DNA replication - Brevibacterium casei
KEGG pathway bcau03030
Organism: Brevibacterium casei (Prokaryotes > Bacteria > Actinomycetota > Brevibacterium)
Derived from the reference map by orthology, which does not show that the pathway is active here.
Only part of this genome's gene assignments is listed here.
Class: Genetic Information Processing > Replication and repair

A complex network of interacting proteins and enzymes is required for DNA replication. Generally, DNA replication follows a multistep enzymatic pathway. At the DNA replication fork, a DNA helicase (DnaB or MCM complex) precedes the DNA synthetic machinery and unwinds the duplex parental DNA in cooperation with the SSB or RPA. On the leading strand, replication occurs continuously in a 5 to 3 direction, whereas on the lagging strand, DNA replication occurs discontinuously by synthesis and joining of short Okazaki fragments. In prokaryotes, the leading strand replication apparatus consists of a DNA polymerase (pol III core), a sliding clamp (beta), and a clamp loader (gamma delta complex). The DNA primase (DnaG) is needed to form RNA primers. Normally, during replication of the lagging-strand DNA template, an RNA primer is removed either by an RNase H or by the 5 to 3 exonuclease activity of DNA pol I, and the DNA ligase joins the Okazaki fragments. In eukaryotes, three DNA polymerases (alpha, delta, and epsilon) have been identified. DNA primase forms a permanent complex with DNA polymerase alpha. PCNA and RFC function as a clamp and a clamp loader. FEN 1 and RNase H1 remove the RNA from the Okazaki fragments and DNA ligase I joins the DNA.

## Genes
ligA (I6G59_15900): DNA ligase (NAD+) [K01972; EC 6.5.1.2]
dnaB (I6G59_03670): replicative DNA helicase [K02314; EC 5.6.2.3]
polA (I6G59_13250): DNA polymerase I [K02335; EC 2.7.7.7]
dnaE (I6G59_14120): DNA polymerase III subunit alpha [K02337; EC 2.7.7.7]
dnaN (I6G59_03855): DNA polymerase III subunit beta [K02338; EC 2.7.7.7]
holA (I6G59_13725): DNA polymerase III subunit delta [K02340; EC 2.7.7.7]
